One subsystem of 16bestgem Saccharina latissima FEMALE, a genome-scale metabolic model of Saccharina latissima: 3 reactions and 11 genes.

1. L-Aspartate-4-semialdehyde:NADP+ oxidoreductase (phosphorylating)
   L-aspartate 4-semialdehyde + phosphate + NADP+ <-> L-aspartyl-4-phosphate + NADPH + H+  (cytosol)
   Genes: S_latissima_F_contig61_13921_1

2. ATP:L-aspartate 4-phosphotransferase
   L-aspartate + ATP -> L-aspartyl-4-phosphate + ADP  (cytosol)
   Genes: (S_latissima_F_contig1326_2462_1) or (S_latissima_F_contig212_6471_1) or (S_latissima_F_contig1166_1309_1) or (S_latissima_F_contig2822_8813_1) or (S_latissima_F_contig183_5196_1 and S_latissima_F_contig1373_2772_1)

3. L-Aspartate-4-semialdehyde hydro-lyase (adding pyruvate and
   pyruvate + L-aspartate 4-semialdehyde -> (2S,4S)-4-hydroxy-2,3,4,5-tetrahydrodipicolinate + H2O + H+  (cytosol)
   Genes: (S_latissima_F_contig1521_3663_1) or (S_latissima_F_contig1132_1111_1) or (S_latissima_F_contig1560_3891_1 and S_latissima_F_contig1560_3890_1) or (S_latissima_F_contig1560_3890_1)

Genes: S_latissima_F_contig61_13921_1, S_latissima_F_contig1326_2462_1, S_latissima_F_contig212_6471_1, S_latissima_F_contig1166_1309_1, S_latissima_F_contig2822_8813_1, S_latissima_F_contig183_5196_1, S_latissima_F_contig1373_2772_1, S_latissima_F_contig1521_3663_1, S_latissima_F_contig1132_1111_1, S_latissima_F_contig1560_3891_1, S_latissima_F_contig1560_3890_1

Subsystem: dipicolinate biosynthesis